# Selenocompound metabolism - Roseovarius faecimaris
KEGG pathway rom00450
Organism: Roseovarius faecimaris (Prokaryotes > Bacteria > Alphaproteobacteria > Roseovarius)
Derived from the reference map by orthology, which does not show that the pathway is active here.
Class: Metabolism > Metabolism of other amino acids

[Reactions]
- L-Selenocysteine => L-Alanine + Hydrogen selenide. L-Selenocysteine + Reduced acceptor <=> Hydrogen selenide + L-Alanine + Acceptor (R03599, EC 4.4.1.16). Catalysed by cysteine desulfurase / selenocysteine lyase: EI983_09220, EI983_00500.
- Selenate => Adenylyl selenate. ATP + Selenate <=> Diphosphate + Adenylyl selenate (R04929, EC 2.7.7.4). Catalysed by sulfate adenylyltransferase: EI983_03670.
- L-Selenocysteine => L-Selenocystathionine. O-Phosphorylhomoserine + L-Selenocysteine <=> L-Selenocystathionine + Orthophosphate (R04944, EC 2.5.1.48). Catalysed by cystathionine gamma-synthase: EI983_01380.
- L-Selenocystathionine => Selenohomocysteine. L-Selenocystathionine + H2O <=> Selenohomocysteine + Ammonia + Pyruvate (R04941, EC 4.4.1.13). Catalysed by cysteine-S-conjugate beta-lyase: EI983_14575.
- Selenohomocysteine => L-Selenomethionine. Selenohomocysteine + 5-Methyltetrahydropteroyltri-L-glutamate <=> L-Selenomethionine + Tetrahydropteroyltri-L-glutamate (R09365, EC 2.1.1.13). Catalysed by 5-methyltetrahydrofolate--homocysteine methyltransferase: EI983_08905, bmt (EI983_08440).
- L-Selenomethionine => Selenomethionyl-tRNA(Met). ATP + L-Selenomethionine + tRNA(Met) <=> AMP + Diphosphate + Selenomethionyl-tRNA(Met) (R04773, EC 6.1.1.10). Catalysed by methionyl-tRNA synthetase: EI983_11890.
- L-Selenocysteine => L-Selenocystathionine. O-Succinyl-L-homoserine + L-Selenocysteine <=> L-Selenocystathionine + Succinate (R04946, EC 2.5.1.48). Catalysed by cystathionine gamma-synthase: EI983_01380.
- Selenite => Hydrogen selenide. Hydrogen selenide + 3 NADP+ + 3 H2O <=> Selenite + 3 NADPH + 5 H+ (R03596, EC 1.8.1.9). Catalysed by thioredoxin reductase (NADPH): trxB (EI983_03660).
- Methylselenic acid => Methaneselenol. 2 NADPH + 2 H+ + Methylselenic acid <=> 2 NADP+ + 2 H2O + Methaneselenol (R09372, EC 1.8.1.9). Catalysed by thioredoxin reductase (NADPH): trxB.
